Pyruvate fermentation in Flavobacterium fluvii

Class: Fermentation. Proteins placed by automatic annotation (unreviewed entries).

Sub-pathway: formate from pyruvate
Step 1 of 1: formate C-acetyltransferase (EC 2.3.1.54). Genes: SAMN05443549_102410 (A0A1M5HWE5)
  formate + acetyl-CoA = pyruvate + CoA [RHEA:11844]
